Betaine biosynthesis via choline pathway in Octadecabacter antarcticus 307

Class: Amine and polyamine biosynthesis. Proteins placed by automatic annotation (unreviewed entries).

Sub-pathway: betaine aldehyde from choline (cytochrome c reductase route)
Step 1 of 1: choline dehydrogenase (EC 1.1.99.1). Genes: betA (OAN307_c11380, M9RAP7)
  choline + A = betaine aldehyde + AH2 [RHEA:17433]

Not placed at a step:
Other members. Genes: betI (OAN307_c11350, M9R3N8)
